# Alanine, aspartate and glutamate metabolism - Stenotrophomonas lactitubi
KEGG pathway slab00250
Organism: Stenotrophomonas lactitubi (Prokaryotes > Bacteria > other Gammaproteobacteria > Stenotrophomonas)
Genes are placed on KEGG's reference pathway by orthology. The organism may not use every step.
Only part of this genome's gene assignments is listed here.
Class: Metabolism > Amino acid metabolism

[Reactions]
  L-Glutamate <=> Ammonia + 2-Oxoglutarate. L-Glutamate + NADP+ + H2O <=> 2-Oxoglutarate + Ammonia + NADPH + H+ (R00248, EC 1.4.1.13). Catalysed by glutamate synthase (NADPH) large chain: gltB (AB9L18_20045).
  L-Glutamine + 2-Oxoglutarate => L-Glutamate. 2 L-Glutamate + NADP+ <=> L-Glutamine + 2-Oxoglutarate + NADPH + H+ (R00114, EC 1.4.1.13). Catalysed by glutamate synthase (NADPH) large chain: gltB.
  L-Glutamine => Ammonia + L-Glutamate. L-Glutamine + H2O <=> L-Glutamate + Ammonia (R00256, EC 6.3.5.5). Catalysed by carbamoyl-phosphate synthase large subunit: carB (AB9L18_11090); carbamoyl-phosphate synthase small subunit: carA (AB9L18_11095).
  L-Glutamine => Carbamoyl phosphate. 2 ATP + L-Glutamine + HCO3- + H2O <=> 2 ADP + Orthophosphate + L-Glutamate + Carbamoyl phosphate (R00575, EC 6.3.5.5). Catalysed by carbamoyl-phosphate synthase large subunit: carB; carbamoyl-phosphate synthase small subunit: carA.
  2-Oxoglutaramate => 2-Oxoglutarate. 2-Oxoglutaramate + H2O <=> 2-Oxoglutarate + Ammonia (R00269, EC 3.5.1.3). Catalysed by omega-amidase: AB9L18_06975.
  L-Glutamine => 5-Phosphoribosylamine. 5-Phosphoribosylamine + Diphosphate + L-Glutamate <=> L-Glutamine + 5-Phospho-alpha-D-ribose 1-diphosphate + H2O (R01072, EC 2.4.2.14). Catalysed by amidophosphoribosyltransferase: purF (AB9L18_16175).
  (S)-1-Pyrroline-5-carboxylate <=> L-Glutamate. (S)-1-Pyrroline-5-carboxylate + NAD+ + 2 H2O <=> L-Glutamate + NADH + H+ (R00707, EC 1.2.1.88). Catalysed by RHH-type transcriptional regulator, proline utilization regulon repressor / proline dehydrogenase / delta 1-pyrroline-5-carboxylate dehydrogenase: putA (AB9L18_18640).
  (S)-1-Pyrroline-5-carboxylate <=> L-Glutamate. (S)-1-Pyrroline-5-carboxylate + NADP+ + 2 H2O <=> L-Glutamate + NADPH + H+ (R00708, EC 1.2.1.88). Catalysed by RHH-type transcriptional regulator, proline utilization regulon repressor / proline dehydrogenase / delta 1-pyrroline-5-carboxylate dehydrogenase: putA.
  2-Oxosuccinamate => Oxaloacetate. 2-Oxosuccinamate + H2O <=> Oxaloacetate + Ammonia (R00348, EC 3.5.1.3). Catalysed by omega-amidase: AB9L18_06975.
  L-Asparagine => L-Aspartate. L-Asparagine + H2O <=> L-Aspartate + Ammonia (R00485, EC 3.5.1.1). Catalysed by L-asparaginase: AB9L18_16650.
  L-Aspartate <=> L-Asparagine. ATP + L-Aspartate + L-Glutamine + H2O <=> AMP + Diphosphate + L-Asparagine + L-Glutamate (R00578, EC 6.3.5.4). Catalysed by asparagine synthase (glutamine-hydrolysing): asnB (AB9L18_07260), asnB (AB9L18_13820), asnB (AB9L18_17795).
  N6-(1,2-Dicarboxyethyl)-AMP => Fumarate. N6-(1,2-Dicarboxyethyl)-AMP <=> Fumarate + AMP (R01083, EC 4.3.2.2). Catalysed by adenylosuccinate lyase: purB (AB9L18_07325).
  L-Aspartate => N-(L-Arginino)succinate. ATP + L-Citrulline + L-Aspartate <=> AMP + Diphosphate + N-(L-Arginino)succinate (R01954, EC 6.3.4.5). Catalysed by argininosuccinate synthase: AB9L18_06810.
  N-(L-Arginino)succinate => Fumarate. N-(L-Arginino)succinate <=> Fumarate + L-Arginine (R01086, EC 4.3.2.1). Catalysed by argininosuccinate lyase: argH (AB9L18_06835).
